Riboflavin biosynthesis in Phytophthora aleatoria

Class: Cofactor biosynthesis. Proteins placed by automatic annotation (unreviewed entries).

Sub-pathway: riboflavin from 2-hydroxy-3-oxobutyl phosphate and 5-amino-6-(D-ribitylamino)uracil
Step 1 of 2: 6,7-dimethyl-8-ribityllumazine synthase (EC 2.5.1.78). Genes: JG688_00006051 (A0A8J5IZ12)
  (2S)-2-hydroxy-3-oxobutyl phosphate + 5-amino-6-(D-ribitylamino)uracil = 6,7-dimethyl-8-(1-D-ribityl)lumazine + phosphate + 2 H2O + H(+) [RHEA:26152]
